L-lysine biosynthesis via DAP pathway in Gemmata massiliana

Class: Amino-acid biosynthesis. Proteins placed by automatic annotation (unreviewed entries).

Sub-pathway: (S)-tetrahydrodipicolinate from L-aspartate
Step 1 of 4: aspartate kinase (EC 2.7.2.4). Genes: SOIL9_30270 (A0A6P2D1F4)
  L-aspartate + ATP = 4-phospho-L-aspartate + ADP [RHEA:23776]
Step 2 of 4: aspartate-semialdehyde dehydrogenase (EC 1.2.1.11). Genes: asd (SOIL9_59370, A0A6P2CT41)
  L-aspartate 4-semialdehyde + phosphate + NADP(+) = 4-phospho-L-aspartate + NADPH + H(+) [RHEA:24284]
Step 3 of 4: 4-hydroxy-tetrahydrodipicolinate synthase (EC 4.3.3.7). Genes: dapA (SOIL9_54760, A0A6P2CSZ4), dapA (SOIL9_31090, A0A6P2D2I8)
  L-aspartate 4-semialdehyde + pyruvate = (2S,4S)-4-hydroxy-2,3,4,5-tetrahydrodipicolinate + H2O + H(+) [RHEA:34171]
Step 4 of 4: 4-hydroxy-tetrahydrodipicolinate reductase (EC 1.17.1.8). Genes: dapB (SOIL9_03010, A0A6P2DFE6)
  (S)-2,3,4,5-tetrahydrodipicolinate + NAD(+) + H2O = (2S,4S)-4-hydroxy-2,3,4,5-tetrahydrodipicolinate + NADH + H(+) [RHEA:35323]
  (S)-2,3,4,5-tetrahydrodipicolinate + NADP(+) + H2O = (2S,4S)-4-hydroxy-2,3,4,5-tetrahydrodipicolinate + NADPH + H(+) [RHEA:35331]

Sub-pathway: LL-2,6-diaminopimelate from (S)-tetrahydrodipicolinate (succinylase route)
Step 3 of 3: succinyl-diaminopimelate desuccinylase (EC 3.5.1.18). Genes: SOIL9_67480 (A0A6P2CRK7)
  N-succinyl-(2S,6S)-2,6-diaminopimelate + H2O = (2S,6S)-2,6-diaminopimelate + succinate [RHEA:22608]

Sub-pathway: DL-2,6-diaminopimelate from LL-2,6-diaminopimelate
Step 1 of 1: diaminopimelate epimerase (EC 5.1.1.7). Genes: dapF (SOIL9_28600, A0A6P2D427)
  (2S,6S)-2,6-diaminopimelate = meso-2,6-diaminopimelate [RHEA:15393]

Sub-pathway: L-lysine from DL-2,6-diaminopimelate
Step 1 of 1: diaminopimelate decarboxylase (EC 4.1.1.20). Genes: lysA (SOIL9_04340, A0A6P2DAP3)
  meso-2,6-diaminopimelate + H(+) = L-lysine + CO2 [RHEA:15101]
